fructan degradation

Organism: Arabidopsis halleri
Source: AhalleriCyc enzyme list, placed on PMN pathways by enzyme name (computationally predicted pathway/genome database)

Identifier: PWY-862
Synonyms: fructan mobilization
Pathway class: Sugar Biosynthesis; Polysaccharide Degradation
Expected taxonomic range: Embryophyta
Evidence in the reference record: computational

Summary (from the reference record of this pathway):
Fructans are soluble linear or branched polymers of fructose that have β-2,1- or β-2,6-linkage. They are among the few abundant storage carbohydrates in plants and are accumulated in roots, tubers, bulbs, stems, leaves, and seeds. In addition to their function as storage carbohydrates, fructans may have functions involved in drought and cold tolerance. Fructans are mobilized (or degraded) to fructose in the vacuole where they were initially accumulated. In plants, the degradation of fructans is catalyzed by fructan 1-exohydrolase which hydrolyzes the β-2,1-linkages and /or fructan 6-exohydrolase which hydrolyzes the β-2,6-linkages. The released fructose re-enters cell metabolism in the cytosol. Defoliation of grasses by grazing, mowing and cutting requires that they rejuvenate and regrow for survival. This kind of regrowth is a poorly understood phenomenon; temperate grasses which accumulate fructans, when defoliated induce the activity of fructan exohydrolases. This enzyme degrades fructans to provide the carbon source for regrowth [PMID 21317211]

Steps:
1. a levan + H2O => D-fructofuranose + sucrose (EC 3.2.1.-; RXN-12220)
   no enzyme is linked to this step in the database
2. 6G,6-kestotetraose + H2O <=> 6G-kestotriose + D-fructose (EC 3.2.1.-; RXN-1863)
   no enzyme is linked to this step in the database
3. 1-kestotriose + H2O => D-fructofuranose + sucrose (EC 3.2.1.80; RXN-1841)
   enzyme: fructan 1-exohydrolase, encoded by Ah1G14170, Ah1G53710

Genes (2): Ah1G14170, Ah1G53710
